One subsystem of Chaetoceros_gracilis (zimmermann-kogadeeva-group/Practical_Metabolic_modelling), a genome-scale metabolic model of Chaetoceros neogracilis: 581 reactions and 17 genes (part 3 of 4).
The model file names no subsystems; reactions are grouped by the subsystem or pathway that their identifiers have in BiGG, VMH, KEGG or MetaCyc, so a group may be only a fragment of its pathway.

reaction | equation | compartment | EC | gene rule | PMID
2-lysophosphatidylcholine O-acyl transferase (18:2(9Z,12Z)/14:0) | 1-18:2(9Z,12Z)-2-lysophosphatidylcholine + Tetradecanoyl-CoA (C14:0) → CoA + Phosphatidylcholine(18:2(9Z,12Z)/14:0) | cytosol | - | g7211_t1 | -
2-lysophosphatidylcholine O-acyl transferase (18:2(9Z,12Z)/16:0) | 1-18:2(9Z,12Z)-2-lysophosphatidylcholine + Palmitoyl-CoA (C16:0) → CoA + Phosphatidylcholine(18:2(9Z,12Z)/16:0) | cytosol | - | g7211_t1 | -
2-lysophosphatidylcholine O-acyl transferase (18:2(9Z,12Z)/16:1(9Z)) | 1-18:2(9Z,12Z)-2-lysophosphatidylcholine + (9Z)-hexadecenoyl-CoA → CoA + Phosphatidylcholine(18:2(9Z,12Z)/16:1(9Z)) | cytosol | - | g7211_t1 | -
2-lysophosphatidylcholine O-acyl transferase (18:2(9Z,12Z)/18:0) | 1-18:2(9Z,12Z)-2-lysophosphatidylcholine + Octadecanoyl-CoA → CoA + Phosphatidylcholine(18:2(9Z,12Z)/18:0) | cytosol | - | g7211_t1 | -
2-lysophosphatidylcholine O-acyl transferase (18:2(9Z,12Z)/18:1(9Z)) | 1-18:2(9Z,12Z)-2-lysophosphatidylcholine + (9Z)-octadecenoyl-CoA → CoA + Phosphatidylcholine(18:2(9Z,12Z)/18:1(9Z)) | cytosol | - | g7211_t1 | -
2-lysophosphatidylcholine O-acyl transferase (16:1(9Z)/14:0) | 1-16:1(9Z)-2-lysophosphatidylcholine + Tetradecanoyl-CoA (C14:0) → CoA + Phosphatidylcholine(16:1(9Z)/14:0) | cytosol | - | g7211_t1 | -
2-lysophosphatidylcholine O-acyl transferase (18:2(9Z,12Z)/18:3(9Z,12Z,15Z)) | 1-18:2(9Z,12Z)-2-lysophosphatidylcholine + (9Z,12Z,15Z)-octadecatrienoyl-CoA → CoA + Phosphatidylcholine(18:2(9Z,12Z)/18:3(9Z,12Z,15Z)) | cytosol | - | g7211_t1 | -
2-lysophosphatidylcholine O-acyl transferase (18:2(9Z,12Z)/18:3(6Z,9Z,12Z)) | 1-18:2(9Z,12Z)-2-lysophosphatidylcholine + (6Z,9Z,12Z)-octadecatrienoyl-CoA → CoA + Phosphatidylcholine(18:2(9Z,12Z)/18:3(6Z,9Z,12Z)) | cytosol | - | g7211_t1 | -
2-lysophosphatidylcholine O-acyl transferase (18:2(9Z,12Z)/20:5(5Z,8Z,11Z,14Z,17Z)) | 1-18:2(9Z,12Z)-2-lysophosphatidylcholine + (5Z,8Z,11Z,14Z,17Z)-eicosapentaenoyl-CoA → CoA + Phosphatidylcholine(18:2(9Z,12Z)/20:5(5Z,8Z,11Z,14Z,17Z)) | cytosol | - | g7211_t1 | -
2-lysophosphatidylcholine O-acyl transferase (18:2(9Z,12Z)/22:6(4Z,7Z,10Z,13Z,16Z,19Z)) | 1-18:2(9Z,12Z)-2-lysophosphatidylcholine + (4Z,7Z,10Z,13Z,16Z,19Z)-docosahexaenoyl-CoA → CoA + Phosphatidylcholine(18:2(9Z,12Z)/22:6(4Z,7Z,10Z,13Z,16Z,19Z)) | cytosol | - | g7211_t1 | -
2-lysophosphatidylcholine O-acyl transferase (18:2(9Z,12Z)/20:4(5Z,8Z,11Z,14Z)) | 1-18:2(9Z,12Z)-2-lysophosphatidylcholine + (5Z,8Z,11Z,14Z)-eicosatetraenoyl-CoA → CoA + Phosphatidylcholine(18:2(9Z,12Z)/20:4(5Z,8Z,11Z,14Z)) | cytosol | - | g7211_t1 | -
2-lysophosphatidylcholine O-acyl transferase (20:5(5Z,8Z,11Z,14Z,17Z)/14:0) | 1-20:5(5Z,8Z,11Z,14Z,17Z)-2-lysophosphatidylcholine + Tetradecanoyl-CoA (C14:0) → CoA + Phosphatidylcholine(20:5(5Z,8Z,11Z,14Z,17Z)/14:0) | cytosol | - | g7211_t1 | -
2-lysophosphatidylethanolamine O-acyl transferase (18:0/14:0) | 1-Acyl-sn-glycero-3-phosphoethanolamine (18:0) + Tetradecanoyl-CoA (C14:0) → CoA + Phosphatidylethanolamine(18:0/14:0) | cytosol | - | g7211_t1 | -
2-lysophosphatidylethanolamine O-acyl transferase (18:0/16:0) | 1-Acyl-sn-glycero-3-phosphoethanolamine (18:0) + Palmitoyl-CoA (C16:0) → CoA + Phosphatidylethanolamine(18:0/16:0) | cytosol | - | g7211_t1 | -
2-lysophosphatidylethanolamine O-acyl transferase (18:0/16:1(9Z)) | 1-Acyl-sn-glycero-3-phosphoethanolamine (18:0) + (9Z)-hexadecenoyl-CoA → CoA + Phosphatidylethanolamine(18:0/16:1(9Z)) | cytosol | - | g7211_t1 | -
2-lysophosphatidylethanolamine O-acyl transferase (18:0/18:0) | 1-Acyl-sn-glycero-3-phosphoethanolamine (18:0) + Octadecanoyl-CoA → CoA + Phosphatidylethanolamine (dioctadecanoyl, n-C18:0) | cytosol | - | g7211_t1 | -
2-lysophosphatidylethanolamine O-acyl transferase (18:0/18:1(9Z)) | 1-Acyl-sn-glycero-3-phosphoethanolamine (18:0) + (9Z)-octadecenoyl-CoA → CoA + Phosphatidylethanolamine (18:0/18:1(9Z)) | cytosol | - | g7211_t1 | -
2-lysophosphatidylethanolamine O-acyl transferase (18:0/18:2(9Z,12Z)) | 1-Acyl-sn-glycero-3-phosphoethanolamine (18:0) + (9Z,12Z)-octadecadienoyl-CoA → CoA + Phosphatidylethanolamine(18:0/18:2(9Z,12Z)) | cytosol | - | g7211_t1 | -
2-lysophosphatidylethanolamine O-acyl transferase (18:0/18:3(9Z,12Z,15Z)) | 1-Acyl-sn-glycero-3-phosphoethanolamine (18:0) + (9Z,12Z,15Z)-octadecatrienoyl-CoA → CoA + Phosphatidylethanolamine(18:0/18:3(9Z,12Z,15Z)) | cytosol | - | g7211_t1 | -
2-lysophosphatidylethanolamine O-acyl transferase (18:0/18:3(6Z,9Z,12Z)) | 1-Acyl-sn-glycero-3-phosphoethanolamine (18:0) + (6Z,9Z,12Z)-octadecatrienoyl-CoA → CoA + Phosphatidylethanolamine(18:0/18:3(6Z,9Z,12Z)) | cytosol | - | g7211_t1 | -
2-lysophosphatidylethanolamine O-acyl transferase (18:0/20:5(5Z,8Z,11Z,14Z,17Z)) | 1-Acyl-sn-glycero-3-phosphoethanolamine (18:0) + (5Z,8Z,11Z,14Z,17Z)-eicosapentaenoyl-CoA → CoA + Phosphatidylethanolamine(18:0/20:5(5Z,8Z,11Z,14Z,17Z)) | cytosol | - | g7211_t1 | -
2-lysophosphatidylethanolamine O-acyl transferase (18:0/22:6(4Z,7Z,10Z,13Z,16Z,19Z)) | 1-Acyl-sn-glycero-3-phosphoethanolamine (18:0) + (4Z,7Z,10Z,13Z,16Z,19Z)-docosahexaenoyl-CoA → CoA + Phosphatidylethanolamine(18:0/22:6(4Z,7Z,10Z,13Z,16Z,19Z)) | cytosol | - | g7211_t1 | -
2-lysophosphatidylethanolamine O-acyl transferase (18:0/20:4(5Z,8Z,11Z,14Z)) | 1-Acyl-sn-glycero-3-phosphoethanolamine (18:0) + (5Z,8Z,11Z,14Z)-eicosatetraenoyl-CoA → CoA + Phosphatidylethanolamine(18:0/20:4(5Z,8Z,11Z,14Z)) | cytosol | - | g7211_t1 | -
2-lysophosphatidylethanolamine O-acyl transferase (20:5(5Z,8Z,11Z,14Z,17Z)/14:0) | 1-20:5(5Z,8Z,11Z,14Z,17Z)-2-lysophosphatidylethanolamine + Tetradecanoyl-CoA (C14:0) → CoA + Phosphatidylethanolamine(20:5(5Z,8Z,11Z,14Z,17Z)/14:0) | cytosol | - | g7211_t1 | -
2-lysophosphatidylethanolamine O-acyl transferase (20:5(5Z,8Z,11Z,14Z,17Z)/16:0) | 1-20:5(5Z,8Z,11Z,14Z,17Z)-2-lysophosphatidylethanolamine + Palmitoyl-CoA (C16:0) → CoA + Phosphatidylethanolamine(20:5(5Z,8Z,11Z,14Z,17Z)/16:0) | cytosol | - | g7211_t1 | -
2-lysophosphatidylethanolamine O-acyl transferase (20:5(5Z,8Z,11Z,14Z,17Z)/16:1(9Z)) | 1-20:5(5Z,8Z,11Z,14Z,17Z)-2-lysophosphatidylethanolamine + (9Z)-hexadecenoyl-CoA → CoA + Phosphatidylethanolamine(20:5(5Z,8Z,11Z,14Z,17Z)/16:1(9Z)) | cytosol | - | g7211_t1 | -
2-lysophosphatidylethanolamine O-acyl transferase (20:5(5Z,8Z,11Z,14Z,17Z)/18:0) | 1-20:5(5Z,8Z,11Z,14Z,17Z)-2-lysophosphatidylethanolamine + Octadecanoyl-CoA → CoA + Phosphatidylethanolamine(20:5(5Z,8Z,11Z,14Z,17Z)/18:0) | cytosol | - | g7211_t1 | -
2-lysophosphatidylethanolamine O-acyl transferase (20:5(5Z,8Z,11Z,14Z,17Z)/18:1(9Z)) | 1-20:5(5Z,8Z,11Z,14Z,17Z)-2-lysophosphatidylethanolamine + (9Z)-octadecenoyl-CoA → CoA + Phosphatidylethanolamine(20:5(5Z,8Z,11Z,14Z,17Z)/18:1(9Z)) | cytosol | - | g7211_t1 | -
2-lysophosphatidylethanolamine O-acyl transferase (20:5(5Z,8Z,11Z,14Z,17Z)/18:2(9Z,12Z)) | 1-20:5(5Z,8Z,11Z,14Z,17Z)-2-lysophosphatidylethanolamine + (9Z,12Z)-octadecadienoyl-CoA → CoA + Phosphatidylethanolamine(20:5(5Z,8Z,11Z,14Z,17Z)/18:2(9Z,12Z)) | cytosol | - | g7211_t1 | -
2-lysophosphatidylethanolamine O-acyl transferase (20:5(5Z,8Z,11Z,14Z,17Z)/18:3(9Z,12Z,15Z)) | 1-20:5(5Z,8Z,11Z,14Z,17Z)-2-lysophosphatidylethanolamine + (9Z,12Z,15Z)-octadecatrienoyl-CoA → CoA + Phosphatidylethanolamine(20:5(5Z,8Z,11Z,14Z,17Z)/18:3(9Z,12Z,15Z)) | cytosol | - | g7211_t1 | -
2-lysophosphatidylethanolamine O-acyl transferase (20:5(5Z,8Z,11Z,14Z,17Z)/18:3(6Z,9Z,12Z)) | 1-20:5(5Z,8Z,11Z,14Z,17Z)-2-lysophosphatidylethanolamine + (6Z,9Z,12Z)-octadecatrienoyl-CoA → CoA + Phosphatidylethanolamine(20:5(5Z,8Z,11Z,14Z,17Z)/18:3(6Z,9Z,12Z)) | cytosol | - | g7211_t1 | -
2-lysophosphatidylethanolamine O-acyl transferase (20:5(5Z,8Z,11Z,14Z,17Z)/22:6(4Z,7Z,10Z,13Z,16Z,19Z)) | 1-20:5(5Z,8Z,11Z,14Z,17Z)-2-lysophosphatidylethanolamine + (4Z,7Z,10Z,13Z,16Z,19Z)-docosahexaenoyl-CoA → CoA + Phosphatidylethanolamine(20:5(5Z,8Z,11Z,14Z,17Z)/22:6(4Z,7Z,10Z,13Z,16Z,19Z)) | cytosol | - | g7211_t1 | -
2-lysophosphatidylethanolamine O-acyl transferase (20:5(5Z,8Z,11Z,14Z,17Z)/20:4(5Z,8Z,11Z,14Z)) | 1-20:5(5Z,8Z,11Z,14Z,17Z)-2-lysophosphatidylethanolamine + (5Z,8Z,11Z,14Z)-eicosatetraenoyl-CoA → CoA + Phosphatidylethanolamine(20:5(5Z,8Z,11Z,14Z,17Z)/20:4(5Z,8Z,11Z,14Z)) | cytosol | - | g7211_t1 | -
CDP-choline: diacylglycerol choline phosphotransferase (14:0/14:0) | 1,2-Diacyl-sn-glycerol (ditetradecanoyl, n-C14:0) + CDP-choline → Phosphatidylcholine(14:0/14:0) + CMP + H+ | cytosol | - | g4599_t1 or g5766_t1 | -
CDP-choline: diacylglycerol choline phosphotransferase (16:0/18:1(9Z)) | 1,2-Diacyl-sn-glycerol (1-hexadecanoyl,2-(9Z)-octadecenoyl, 16:0/18:1(9Z)) + CDP-choline → CMP + H+ + Phosphatidylcholine(16:0/18:1(9Z)) | cytosol | - | g4599_t1 or g5766_t1 | -
CDP-choline: diacylglycerol choline phosphotransferase (18:0/18:0) | 1,2-Diacyl-sn-glycerol (dioctadecanoyl, n-C18:0) + CDP-choline → Phosphatidylcholine(18:0/18:0) + CMP + H+ | cytosol | - | g4599_t1 or g5766_t1 | -
CDP-choline: diacylglycerol choline phosphotransferase (18:0/18:1(9Z)) | 1,2-Diacyl-sn-glycerol (1-octadecanoyl,2-(9Z)-octadecenoyl, 18:0/18:1(9Z)) + CDP-choline → CMP + H+ + Phosphatidylcholine(18:0/18:1(9Z)) | cytosol | - | g4599_t1 or g5766_t1 | -
CDP-ethanolamine: diacylglycerol ethanolamine phosphotransferase (14:0/14:0) | 1,2-Diacyl-sn-glycerol (ditetradecanoyl, n-C14:0) + CDP-ethanolamine → Phosphatidylethanolamine (ditetradecanoyl, n-C14:0) + CMP + H+ | cytosol | - | g4599_t1 or g5766_t1 | -
CDP-ethanolamine: diacylglycerol ethanolamine phosphotransferase (16:0/18:1(9Z)) | 1,2-Diacyl-sn-glycerol (1-hexadecanoyl,2-(9Z)-octadecenoyl, 16:0/18:1(9Z)) + CDP-ethanolamine → Phosphatidylethanolamine(16:0/18:1(9Z)) + CMP + H+ | cytosol | - | g4599_t1 or g5766_t1 | -
CDP-ethanolamine: diacylglycerol ethanolamine phosphotransferase (18:0/18:0) | 1,2-Diacyl-sn-glycerol (dioctadecanoyl, n-C18:0) + CDP-ethanolamine → CMP + H+ + Phosphatidylethanolamine (dioctadecanoyl, n-C18:0) | cytosol | - | g4599_t1 or g5766_t1 | -
2-lysophosphatidylcholine O-acyl transferase (18:0/22:6(4Z,7Z,10Z,13Z,16Z,19Z)) | 1-18:0-2-lysophosphatidylcholine + (4Z,7Z,10Z,13Z,16Z,19Z)-docosahexaenoyl-CoA → CoA + Phosphatidylcholine(18:0/22:6(4Z,7Z,10Z,13Z,16Z,19Z)) | cytosol | - | g7211_t1 | -
2-lysophosphatidylcholine O-acyl transferase (14:0/14:0) | 1-14:0-2-lysophosphatidylcholine + Tetradecanoyl-CoA (C14:0) → CoA + Phosphatidylcholine(14:0/14:0) | cytosol | - | g7211_t1 | -
2-lysophosphatidylcholine O-acyl transferase (14:0/16:0) | 1-14:0-2-lysophosphatidylcholine + Palmitoyl-CoA (C16:0) → CoA + Phosphatidylcholine(14:0/16:0) | cytosol | - | g7211_t1 | -
2-lysophosphatidylcholine O-acyl transferase (14:0/16:1(9Z)) | 1-14:0-2-lysophosphatidylcholine + (9Z)-hexadecenoyl-CoA → CoA + Phosphatidylcholine(14:0/16:1(9Z)) | cytosol | - | g7211_t1 | -
2-lysophosphatidylcholine O-acyl transferase (14:0/18:0) | 1-14:0-2-lysophosphatidylcholine + Octadecanoyl-CoA → CoA + Phosphatidylcholine(14:0/18:0) | cytosol | - | g7211_t1 | -
2-lysophosphatidylcholine O-acyl transferase (14:0/18:1(9Z)) | 1-14:0-2-lysophosphatidylcholine + (9Z)-octadecenoyl-CoA → CoA + Phosphatidylcholine(14:0/18:1(9Z)) | cytosol | - | g7211_t1 | -
2-lysophosphatidylcholine O-acyl transferase (14:0/18:2(9Z,12Z)) | 1-14:0-2-lysophosphatidylcholine + (9Z,12Z)-octadecadienoyl-CoA → CoA + Phosphatidylcholine(14:0/18:2(9Z,12Z)) | cytosol | - | g7211_t1 | -
2-lysophosphatidylcholine O-acyl transferase (14:0/18:3(9Z,12Z,15Z)) | 1-14:0-2-lysophosphatidylcholine + (9Z,12Z,15Z)-octadecatrienoyl-CoA → CoA + Phosphatidylcholine(14:0/18:3(9Z,12Z,15Z)) | cytosol | - | g7211_t1 | -
2-lysophosphatidylcholine O-acyl transferase (14:0/18:3(6Z,9Z,12Z)) | 1-14:0-2-lysophosphatidylcholine + (6Z,9Z,12Z)-octadecatrienoyl-CoA → CoA + Phosphatidylcholine(14:0/18:3(6Z,9Z,12Z)) | cytosol | - | g7211_t1 | -
2-lysophosphatidylcholine O-acyl transferase (14:0/20:5(5Z,8Z,11Z,14Z,17Z)) | 1-14:0-2-lysophosphatidylcholine + (5Z,8Z,11Z,14Z,17Z)-eicosapentaenoyl-CoA → CoA + Phosphatidylcholine(14:0/20:5(5Z,8Z,11Z,14Z,17Z)) | cytosol | - | g7211_t1 | -
2-lysophosphatidylcholine O-acyl transferase (14:0/22:6(4Z,7Z,10Z,13Z,16Z,19Z)) | 1-14:0-2-lysophosphatidylcholine + (4Z,7Z,10Z,13Z,16Z,19Z)-docosahexaenoyl-CoA → CoA + Phosphatidylcholine(14:0/22:6(4Z,7Z,10Z,13Z,16Z,19Z)) | cytosol | - | g7211_t1 | -
2-lysophosphatidylcholine O-acyl transferase (14:0/20:4(5Z,8Z,11Z,14Z)) | 1-14:0-2-lysophosphatidylcholine + (5Z,8Z,11Z,14Z)-eicosatetraenoyl-CoA → CoA + Phosphatidylcholine(14:0/20:4(5Z,8Z,11Z,14Z)) | cytosol | - | g7211_t1 | -
2-lysophosphatidylcholine O-acyl transferase (16:0/14:0) | 1-16:0-2-lysophosphatidylcholine + Tetradecanoyl-CoA (C14:0) → CoA + Phosphatidylcholine(16:0/14:0) | cytosol | - | g7211_t1 | -
2-lysophosphatidylcholine O-acyl transferase (16:0/16:0) | 1-16:0-2-lysophosphatidylcholine + Palmitoyl-CoA (C16:0) → CoA + Phosphatidylcholine(16:0/16:0) | cytosol | - | g7211_t1 | -
2-lysophosphatidylcholine O-acyl transferase (16:0/16:1(9Z)) | 1-16:0-2-lysophosphatidylcholine + (9Z)-hexadecenoyl-CoA → CoA + Phosphatidylcholine(16:0/16:1(9Z)) | cytosol | - | g7211_t1 | -
2-lysophosphatidylcholine O-acyl transferase (18:0/20:4(5Z,8Z,11Z,14Z)) | 1-18:0-2-lysophosphatidylcholine + (5Z,8Z,11Z,14Z)-eicosatetraenoyl-CoA → CoA + Phosphatidylcholine(18:0/20:4(5Z,8Z,11Z,14Z)) | cytosol | - | g7211_t1 | -
2-lysophosphatidylcholine O-acyl transferase (16:0/18:0) | 1-16:0-2-lysophosphatidylcholine + Octadecanoyl-CoA → CoA + Phosphatidylcholine(16:0/18:0) | cytosol | - | g7211_t1 | -
2-lysophosphatidylcholine O-acyl transferase (16:0/18:1(9Z)) | 1-16:0-2-lysophosphatidylcholine + (9Z)-octadecenoyl-CoA → CoA + Phosphatidylcholine(16:0/18:1(9Z)) | cytosol | - | g7211_t1 | -
2-lysophosphatidylcholine O-acyl transferase (16:0/18:2(9Z,12Z)) | 1-16:0-2-lysophosphatidylcholine + (9Z,12Z)-octadecadienoyl-CoA → CoA + Phosphatidylcholine(16:0/18:2(9Z,12Z)) | cytosol | - | g7211_t1 | -
2-lysophosphatidylcholine O-acyl transferase (16:0/18:3(9Z,12Z,15Z)) | 1-16:0-2-lysophosphatidylcholine + (9Z,12Z,15Z)-octadecatrienoyl-CoA → CoA + Phosphatidylcholine(16:0/18:3(9Z,12Z,15Z)) | cytosol | - | g7211_t1 | -
2-lysophosphatidylcholine O-acyl transferase (16:0/18:3(6Z,9Z,12Z)) | 1-16:0-2-lysophosphatidylcholine + (6Z,9Z,12Z)-octadecatrienoyl-CoA → CoA + Phosphatidylcholine(16:0/18:3(6Z,9Z,12Z)) | cytosol | - | g7211_t1 | -
2-lysophosphatidylcholine O-acyl transferase (16:0/20:5(5Z,8Z,11Z,14Z,17Z)) | 1-16:0-2-lysophosphatidylcholine + (5Z,8Z,11Z,14Z,17Z)-eicosapentaenoyl-CoA → CoA + Phosphatidylcholine(16:0/20:5(5Z,8Z,11Z,14Z,17Z)) | cytosol | - | g7211_t1 | -
2-lysophosphatidylcholine O-acyl transferase (16:0/22:6(4Z,7Z,10Z,13Z,16Z,19Z)) | 1-16:0-2-lysophosphatidylcholine + (4Z,7Z,10Z,13Z,16Z,19Z)-docosahexaenoyl-CoA → CoA + Phosphatidylcholine(16:0/22:6(4Z,7Z,10Z,13Z,16Z,19Z)) | cytosol | - | g7211_t1 | -
2-lysophosphatidylcholine O-acyl transferase (16:0/20:4(5Z,8Z,11Z,14Z)) | 1-16:0-2-lysophosphatidylcholine + (5Z,8Z,11Z,14Z)-eicosatetraenoyl-CoA → CoA + Phosphatidylcholine(16:0/20:4(5Z,8Z,11Z,14Z)) | cytosol | - | g7211_t1 | -
2-lysophosphatidylcholine O-acyl transferase (18:1(9Z)/14:0) | 1-18:1(9Z)-2-lysophosphatidylcholine + Tetradecanoyl-CoA (C14:0) → CoA + Phosphatidylcholine(18:1(9Z)/14:0) | cytosol | - | g7211_t1 | -
2-lysophosphatidylcholine O-acyl transferase (18:1(9Z)/16:0) | 1-18:1(9Z)-2-lysophosphatidylcholine + Palmitoyl-CoA (C16:0) → CoA + Phosphatidylcholine(18:1(9Z)/16:0) | cytosol | - | g7211_t1 | -
2-lysophosphatidylcholine O-acyl transferase (18:1(9Z)/16:1(9Z)) | 1-18:1(9Z)-2-lysophosphatidylcholine + (9Z)-hexadecenoyl-CoA → CoA + Phosphatidylcholine(18:1(9Z)/16:1(9Z)) | cytosol | - | g7211_t1 | -
2-lysophosphatidylcholine O-acyl transferase (18:1(9Z)/18:0) | 1-18:1(9Z)-2-lysophosphatidylcholine + Octadecanoyl-CoA → CoA + Phosphatidylcholine(18:1(9Z)/18:0) | cytosol | - | g7211_t1 | -
2-lysophosphatidylcholine O-acyl transferase (18:1(9Z)/18:1(9Z)) | 1-18:1(9Z)-2-lysophosphatidylcholine + (9Z)-octadecenoyl-CoA → CoA + Phosphatidylcholine(18:1(9Z)/18:1(9Z)) | cytosol | - | g7211_t1 | -
2-lysophosphatidylcholine O-acyl transferase (18:1(9Z)/18:2(9Z,12Z)) | 1-18:1(9Z)-2-lysophosphatidylcholine + (9Z,12Z)-octadecadienoyl-CoA → CoA + Phosphatidylcholine(18:1(9Z)/18:2(9Z,12Z)) | cytosol | - | g7211_t1 | -
2-lysophosphatidylcholine O-acyl transferase (18:0/14:0) | 1-18:0-2-lysophosphatidylcholine + Tetradecanoyl-CoA (C14:0) → CoA + Phosphatidylcholine(18:0/14:0) | cytosol | - | g7211_t1 | -
2-lysophosphatidylcholine O-acyl transferase (18:0/16:0) | 1-18:0-2-lysophosphatidylcholine + Palmitoyl-CoA (C16:0) → CoA + Phosphatidylcholine(18:0/16:0) | cytosol | - | g7211_t1 | -
2-lysophosphatidylcholine O-acyl transferase (18:0/16:1(9Z)) | 1-18:0-2-lysophosphatidylcholine + (9Z)-hexadecenoyl-CoA → CoA + Phosphatidylcholine(18:0/16:1(9Z)) | cytosol | - | g7211_t1 | -
2-lysophosphatidylcholine O-acyl transferase (18:1(9Z)/18:3(9Z,12Z,15Z)) | 1-18:1(9Z)-2-lysophosphatidylcholine + (9Z,12Z,15Z)-octadecatrienoyl-CoA → CoA + Phosphatidylcholine(18:1(9Z)/18:3(9Z,12Z,15Z)) | cytosol | - | g7211_t1 | -
2-lysophosphatidylcholine O-acyl transferase (18:1(9Z)/18:3(6Z,9Z,12Z)) | 1-18:1(9Z)-2-lysophosphatidylcholine + (6Z,9Z,12Z)-octadecatrienoyl-CoA → CoA + Phosphatidylcholine(18:1(9Z)/18:3(6Z,9Z,12Z)) | cytosol | - | g7211_t1 | -
2-lysophosphatidylcholine O-acyl transferase (18:1(9Z)/20:5(5Z,8Z,11Z,14Z,17Z)) | 1-18:1(9Z)-2-lysophosphatidylcholine + (5Z,8Z,11Z,14Z,17Z)-eicosapentaenoyl-CoA → CoA + Phosphatidylcholine(18:1(9Z)/20:5(5Z,8Z,11Z,14Z,17Z)) | cytosol | - | g7211_t1 | -
2-lysophosphatidylcholine O-acyl transferase (18:1(9Z)/22:6(4Z,7Z,10Z,13Z,16Z,19Z)) | 1-18:1(9Z)-2-lysophosphatidylcholine + (4Z,7Z,10Z,13Z,16Z,19Z)-docosahexaenoyl-CoA → CoA + Phosphatidylcholine(18:1(9Z)/22:6(4Z,7Z,10Z,13Z,16Z,19Z)) | cytosol | - | g7211_t1 | -
2-lysophosphatidylcholine O-acyl transferase (18:0/18:0) | 1-18:0-2-lysophosphatidylcholine + Octadecanoyl-CoA → CoA + Phosphatidylcholine(18:0/18:0) | cytosol | - | g7211_t1 | -
2-lysophosphatidylcholine O-acyl transferase (18:0/18:1(9Z)) | 1-18:0-2-lysophosphatidylcholine + (9Z)-octadecenoyl-CoA → CoA + Phosphatidylcholine(18:0/18:1(9Z)) | cytosol | - | g7211_t1 | -
2-lysophosphatidylcholine O-acyl transferase (18:0/18:2(9Z,12Z)) | 1-18:0-2-lysophosphatidylcholine + (9Z,12Z)-octadecadienoyl-CoA → CoA + Phosphatidylcholine(18:0/18:2(9Z,12Z)) | cytosol | - | g7211_t1 | -
2-lysophosphatidylcholine O-acyl transferase (18:1(9Z)/20:4(5Z,8Z,11Z,14Z)) | 1-18:1(9Z)-2-lysophosphatidylcholine + (5Z,8Z,11Z,14Z)-eicosatetraenoyl-CoA → CoA + Phosphatidylcholine(18:1(9Z)/20:4(5Z,8Z,11Z,14Z)) | cytosol | - | g7211_t1 | -
2-lysophosphatidylcholine O-acyl transferase (18:0/18:3(9Z,12Z,15Z)) | 1-18:0-2-lysophosphatidylcholine + (9Z,12Z,15Z)-octadecatrienoyl-CoA → CoA + Phosphatidylcholine(18:0/18:3(9Z,12Z,15Z)) | cytosol | - | g7211_t1 | -
2-lysophosphatidylcholine O-acyl transferase (18:0/18:3(6Z,9Z,12Z)) | 1-18:0-2-lysophosphatidylcholine + (6Z,9Z,12Z)-octadecatrienoyl-CoA → CoA + Phosphatidylcholine(18:0/18:3(6Z,9Z,12Z)) | cytosol | - | g7211_t1 | -
2-lysophosphatidylcholine O-acyl transferase (18:0/20:5(5Z,8Z,11Z,14Z,17Z)) | 1-18:0-2-lysophosphatidylcholine + (5Z,8Z,11Z,14Z,17Z)-eicosapentaenoyl-CoA → CoA + Phosphatidylcholine(18:0/20:5(5Z,8Z,11Z,14Z,17Z)) | cytosol | - | g7211_t1 | -
2-lysophosphatidylethanolamine O-acyl transferase (16:0/16:1(9Z)) | 1-Acyl-sn-glycero-3-phosphoethanolamine (n-C16:0) + (9Z)-hexadecenoyl-CoA → CoA + Phosphatidylethanolamine(16:0/16:1(9Z)) | cytosol | - | g7211_t1 | -
2-lysophosphatidylethanolamine O-acyl transferase (16:0/18:0) | 1-Acyl-sn-glycero-3-phosphoethanolamine (n-C16:0) + Octadecanoyl-CoA → CoA + Phosphatidylethanolamine(16:0/18:0) | cytosol | - | g7211_t1 | -
2-lysophosphatidylethanolamine O-acyl transferase (16:0/18:1(9Z)) | 1-Acyl-sn-glycero-3-phosphoethanolamine (n-C16:0) + (9Z)-octadecenoyl-CoA → CoA + Phosphatidylethanolamine(16:0/18:1(9Z)) | cytosol | - | g7211_t1 | -
2-lysophosphatidylethanolamine O-acyl transferase (16:0/18:2(9Z,12Z)) | 1-Acyl-sn-glycero-3-phosphoethanolamine (n-C16:0) + (9Z,12Z)-octadecadienoyl-CoA → CoA + Phosphatidylethanolamine(16:0/18:2(9Z,12Z)) | cytosol | - | g7211_t1 | -
2-lysophosphatidylethanolamine O-acyl transferase (16:0/18:3(9Z,12Z,15Z)) | 1-Acyl-sn-glycero-3-phosphoethanolamine (n-C16:0) + (9Z,12Z,15Z)-octadecatrienoyl-CoA → CoA + Phosphatidylethanolamine(16:0/18:3(9Z,12Z,15Z)) | cytosol | - | g7211_t1 | -
2-lysophosphatidylcholine O-acyl transferase (22:6(4Z,7Z,10Z,13Z,16Z,19Z)/14:0) | 1-22:6(4Z,7Z,10Z,13Z,16Z,19Z)-2-lysophosphatidylcholine + Tetradecanoyl-CoA (C14:0) → CoA + Phosphatidylcholine(22:6(4Z,7Z,10Z,13Z,16Z,19Z)/14:0) | cytosol | - | g7211_t1 | -
2-lysophosphatidylethanolamine O-acyl transferase (16:0/18:3(6Z,9Z,12Z)) | 1-Acyl-sn-glycero-3-phosphoethanolamine (n-C16:0) + (6Z,9Z,12Z)-octadecatrienoyl-CoA → CoA + Phosphatidylethanolamine(16:0/18:3(6Z,9Z,12Z)) | cytosol | - | g7211_t1 | -
2-lysophosphatidylcholine O-acyl transferase (22:6(4Z,7Z,10Z,13Z,16Z,19Z)/16:0) | 1-22:6(4Z,7Z,10Z,13Z,16Z,19Z)-2-lysophosphatidylcholine + Palmitoyl-CoA (C16:0) → CoA + Phosphatidylcholine(22:6(4Z,7Z,10Z,13Z,16Z,19Z)/16:0) | cytosol | - | g7211_t1 | -
2-lysophosphatidylcholine O-acyl transferase (22:6(4Z,7Z,10Z,13Z,16Z,19Z)/16:1(9Z)) | 1-22:6(4Z,7Z,10Z,13Z,16Z,19Z)-2-lysophosphatidylcholine + (9Z)-hexadecenoyl-CoA → CoA + Phosphatidylcholine(22:6(4Z,7Z,10Z,13Z,16Z,19Z)/16:1(9Z)) | cytosol | - | g7211_t1 | -
2-lysophosphatidylethanolamine O-acyl transferase (16:0/20:5(5Z,8Z,11Z,14Z,17Z)) | 1-Acyl-sn-glycero-3-phosphoethanolamine (n-C16:0) + (5Z,8Z,11Z,14Z,17Z)-eicosapentaenoyl-CoA → CoA + Phosphatidylethanolamine(16:0/20:5(5Z,8Z,11Z,14Z,17Z)) | cytosol | - | g7211_t1 | -
2-lysophosphatidylethanolamine O-acyl transferase (16:0/22:6(4Z,7Z,10Z,13Z,16Z,19Z)) | 1-Acyl-sn-glycero-3-phosphoethanolamine (n-C16:0) + (4Z,7Z,10Z,13Z,16Z,19Z)-docosahexaenoyl-CoA → CoA + Phosphatidylethanolamine(16:0/22:6(4Z,7Z,10Z,13Z,16Z,19Z)) | cytosol | - | g7211_t1 | -
2-lysophosphatidylethanolamine O-acyl transferase (16:0/20:4(5Z,8Z,11Z,14Z)) | 1-Acyl-sn-glycero-3-phosphoethanolamine (n-C16:0) + (5Z,8Z,11Z,14Z)-eicosatetraenoyl-CoA → CoA + Phosphatidylethanolamine(16:0/20:4(5Z,8Z,11Z,14Z)) | cytosol | - | g7211_t1 | -
2-lysophosphatidylethanolamine O-acyl transferase (16:1(9Z)/14:0) | 1-Acyl-sn-glycero-3-phosphoethanolamine (n-C16:1) + Tetradecanoyl-CoA (C14:0) → CoA + Phosphatidylethanolamine(16:1(9Z)/14:0) | cytosol | - | g7211_t1 | -
2-lysophosphatidylcholine O-acyl transferase (22:6(4Z,7Z,10Z,13Z,16Z,19Z)/18:0) | 1-22:6(4Z,7Z,10Z,13Z,16Z,19Z)-2-lysophosphatidylcholine + Octadecanoyl-CoA → CoA + Phosphatidylcholine(22:6(4Z,7Z,10Z,13Z,16Z,19Z)/18:0) | cytosol | - | g7211_t1 | -
2-lysophosphatidylcholine O-acyl transferase (22:6(4Z,7Z,10Z,13Z,16Z,19Z)/18:1(9Z)) | 1-22:6(4Z,7Z,10Z,13Z,16Z,19Z)-2-lysophosphatidylcholine + (9Z)-octadecenoyl-CoA → CoA + Phosphatidylcholine(22:6(4Z,7Z,10Z,13Z,16Z,19Z)/18:1(9Z)) | cytosol | - | g7211_t1 | -
2-lysophosphatidylcholine O-acyl transferase (22:6(4Z,7Z,10Z,13Z,16Z,19Z)/18:2(9Z,12Z)) | 1-22:6(4Z,7Z,10Z,13Z,16Z,19Z)-2-lysophosphatidylcholine + (9Z,12Z)-octadecadienoyl-CoA → CoA + Phosphatidylcholine(22:6(4Z,7Z,10Z,13Z,16Z,19Z)/18:2(9Z,12Z)) | cytosol | - | g7211_t1 | -
2-lysophosphatidylethanolamine O-acyl transferase (16:1(9Z)/16:0) | 1-Acyl-sn-glycero-3-phosphoethanolamine (n-C16:1) + Palmitoyl-CoA (C16:0) → CoA + Phosphatidylethanolamine(16:1(9Z)/16:0) | cytosol | - | g7211_t1 | -
2-lysophosphatidylethanolamine O-acyl transferase (16:1(9Z)/16:1(9Z)) | 1-Acyl-sn-glycero-3-phosphoethanolamine (n-C16:1) + (9Z)-hexadecenoyl-CoA → CoA + Phosphatidylethanolamine (dihexadec-9enoyl, n-C16:1) | cytosol | - | g7211_t1 | -
2-lysophosphatidylethanolamine O-acyl transferase (16:1(9Z)/18:0) | 1-Acyl-sn-glycero-3-phosphoethanolamine (n-C16:1) + Octadecanoyl-CoA → CoA + Phosphatidylethanolamine(16:1(9Z)/18:0) | cytosol | - | g7211_t1 | -
2-lysophosphatidylethanolamine O-acyl transferase (16:1(9Z)/18:1(9Z)) | 1-Acyl-sn-glycero-3-phosphoethanolamine (n-C16:1) + (9Z)-octadecenoyl-CoA → CoA + Phosphatidylethanolamine(16:1(9Z)/18:1(9Z)) | cytosol | - | g7211_t1 | -
2-lysophosphatidylethanolamine O-acyl transferase (16:1(9Z)/18:2(9Z,12Z)) | 1-Acyl-sn-glycero-3-phosphoethanolamine (n-C16:1) + (9Z,12Z)-octadecadienoyl-CoA → CoA + Phosphatidylethanolamine(16:1(9Z)/18:2(9Z,12Z)) | cytosol | - | g7211_t1 | -
2-lysophosphatidylethanolamine O-acyl transferase (16:1(9Z)/18:3(9Z,12Z,15Z)) | 1-Acyl-sn-glycero-3-phosphoethanolamine (n-C16:1) + (9Z,12Z,15Z)-octadecatrienoyl-CoA → CoA + Phosphatidylethanolamine(16:1(9Z)/18:3(9Z,12Z,15Z)) | cytosol | - | g7211_t1 | -
2-lysophosphatidylcholine O-acyl transferase (22:6(4Z,7Z,10Z,13Z,16Z,19Z)/18:3(9Z,12Z,15Z)) | 1-22:6(4Z,7Z,10Z,13Z,16Z,19Z)-2-lysophosphatidylcholine + (9Z,12Z,15Z)-octadecatrienoyl-CoA → CoA + Phosphatidylcholine(22:6(4Z,7Z,10Z,13Z,16Z,19Z)/18:3(9Z,12Z,15Z)) | cytosol | - | g7211_t1 | -
2-lysophosphatidylcholine O-acyl transferase (22:6(4Z,7Z,10Z,13Z,16Z,19Z)/18:3(6Z,9Z,12Z)) | 1-22:6(4Z,7Z,10Z,13Z,16Z,19Z)-2-lysophosphatidylcholine + (6Z,9Z,12Z)-octadecatrienoyl-CoA → CoA + Phosphatidylcholine(22:6(4Z,7Z,10Z,13Z,16Z,19Z)/18:3(6Z,9Z,12Z)) | cytosol | - | g7211_t1 | -
2-lysophosphatidylcholine O-acyl transferase (22:6(4Z,7Z,10Z,13Z,16Z,19Z)/20:5(5Z,8Z,11Z,14Z,17Z)) | 1-22:6(4Z,7Z,10Z,13Z,16Z,19Z)-2-lysophosphatidylcholine + (5Z,8Z,11Z,14Z,17Z)-eicosapentaenoyl-CoA → CoA + Phosphatidylcholine(22:6(4Z,7Z,10Z,13Z,16Z,19Z)/20:5(5Z,8Z,11Z,14Z,17Z)) | cytosol | - | g7211_t1 | -
2-lysophosphatidylcholine O-acyl transferase (22:6(4Z,7Z,10Z,13Z,16Z,19Z)/22:6(4Z,7Z,10Z,13Z,16Z,19Z)) | 1-22:6(4Z,7Z,10Z,13Z,16Z,19Z)-2-lysophosphatidylcholine + (4Z,7Z,10Z,13Z,16Z,19Z)-docosahexaenoyl-CoA → CoA + Phosphatidylcholine(22:6(4Z,7Z,10Z,13Z,16Z,19Z)/22:6(4Z,7Z,10Z,13Z,16Z,19Z)) | cytosol | - | g7211_t1 | -
2-lysophosphatidylcholine O-acyl transferase (22:6(4Z,7Z,10Z,13Z,16Z,19Z)/20:4(5Z,8Z,11Z,14Z)) | 1-22:6(4Z,7Z,10Z,13Z,16Z,19Z)-2-lysophosphatidylcholine + (5Z,8Z,11Z,14Z)-eicosatetraenoyl-CoA → CoA + Phosphatidylcholine(22:6(4Z,7Z,10Z,13Z,16Z,19Z)/20:4(5Z,8Z,11Z,14Z)) | cytosol | - | g7211_t1 | -
2-lysophosphatidylethanolamine O-acyl transferase (14:0/14:0) | 1-Acyl-sn-glycero-3-phosphoethanolamine (n-C14:0) + Tetradecanoyl-CoA (C14:0) → CoA + Phosphatidylethanolamine (ditetradecanoyl, n-C14:0) | cytosol | - | g7211_t1 | -
2-lysophosphatidylethanolamine O-acyl transferase (14:0/16:0) | 1-Acyl-sn-glycero-3-phosphoethanolamine (n-C14:0) + Palmitoyl-CoA (C16:0) → CoA + Phosphatidylethanolamine(14:0/16:0) | cytosol | - | g7211_t1 | -
2-lysophosphatidylethanolamine O-acyl transferase (16:1(9Z)/18:3(6Z,9Z,12Z)) | 1-Acyl-sn-glycero-3-phosphoethanolamine (n-C16:1) + (6Z,9Z,12Z)-octadecatrienoyl-CoA → CoA + Phosphatidylethanolamine(16:1(9Z)/18:3(6Z,9Z,12Z)) | cytosol | - | g7211_t1 | -
2-lysophosphatidylethanolamine O-acyl transferase (16:1(9Z)/20:5(5Z,8Z,11Z,14Z,17Z)) | 1-Acyl-sn-glycero-3-phosphoethanolamine (n-C16:1) + (5Z,8Z,11Z,14Z,17Z)-eicosapentaenoyl-CoA → CoA + Phosphatidylethanolamine(16:1(9Z)/20:5(5Z,8Z,11Z,14Z,17Z)) | cytosol | - | g7211_t1 | -
2-lysophosphatidylethanolamine O-acyl transferase (16:1(9Z)/22:6(4Z,7Z,10Z,13Z,16Z,19Z)) | 1-Acyl-sn-glycero-3-phosphoethanolamine (n-C16:1) + (4Z,7Z,10Z,13Z,16Z,19Z)-docosahexaenoyl-CoA → CoA + Phosphatidylethanolamine(16:1(9Z)/22:6(4Z,7Z,10Z,13Z,16Z,19Z)) | cytosol | - | g7211_t1 | -
2-lysophosphatidylethanolamine O-acyl transferase (14:0/16:1(9Z)) | 1-Acyl-sn-glycero-3-phosphoethanolamine (n-C14:0) + (9Z)-hexadecenoyl-CoA → CoA + Phosphatidylethanolamine(14:0/16:1(9Z)) | cytosol | - | g7211_t1 | -
2-lysophosphatidylethanolamine O-acyl transferase (14:0/18:0) | 1-Acyl-sn-glycero-3-phosphoethanolamine (n-C14:0) + Octadecanoyl-CoA → CoA + Phosphatidylethanolamine(14:0/18:0) | cytosol | - | g7211_t1 | -
2-lysophosphatidylethanolamine O-acyl transferase (16:1(9Z)/20:4(5Z,8Z,11Z,14Z)) | 1-Acyl-sn-glycero-3-phosphoethanolamine (n-C16:1) + (5Z,8Z,11Z,14Z)-eicosatetraenoyl-CoA → CoA + Phosphatidylethanolamine(16:1(9Z)/20:4(5Z,8Z,11Z,14Z)) | cytosol | - | g7211_t1 | -
2-lysophosphatidylethanolamine O-acyl transferase (14:0/18:1(9Z)) | 1-Acyl-sn-glycero-3-phosphoethanolamine (n-C14:0) + (9Z)-octadecenoyl-CoA → CoA + Phosphatidylethanolamine(14:0/18:1(9Z)) | cytosol | - | g7211_t1 | -
2-lysophosphatidylethanolamine O-acyl transferase (14:0/18:2(9Z,12Z)) | 1-Acyl-sn-glycero-3-phosphoethanolamine (n-C14:0) + (9Z,12Z)-octadecadienoyl-CoA → CoA + Phosphatidylethanolamine(14:0/18:2(9Z,12Z)) | cytosol | - | g7211_t1 | -
2-lysophosphatidylethanolamine O-acyl transferase (14:0/18:3(9Z,12Z,15Z)) | 1-Acyl-sn-glycero-3-phosphoethanolamine (n-C14:0) + (9Z,12Z,15Z)-octadecatrienoyl-CoA → CoA + Phosphatidylethanolamine(14:0/18:3(9Z,12Z,15Z)) | cytosol | - | g7211_t1 | -
2-lysophosphatidylethanolamine O-acyl transferase (14:0/18:3(6Z,9Z,12Z)) | 1-Acyl-sn-glycero-3-phosphoethanolamine (n-C14:0) + (6Z,9Z,12Z)-octadecatrienoyl-CoA → CoA + Phosphatidylethanolamine(14:0/18:3(6Z,9Z,12Z)) | cytosol | - | g7211_t1 | -
2-lysophosphatidylethanolamine O-acyl transferase (14:0/20:5(5Z,8Z,11Z,14Z,17Z)) | 1-Acyl-sn-glycero-3-phosphoethanolamine (n-C14:0) + (5Z,8Z,11Z,14Z,17Z)-eicosapentaenoyl-CoA → CoA + Phosphatidylethanolamine(14:0/20:5(5Z,8Z,11Z,14Z,17Z)) | cytosol | - | g7211_t1 | -
2-lysophosphatidylethanolamine O-acyl transferase (14:0/22:6(4Z,7Z,10Z,13Z,16Z,19Z)) | 1-Acyl-sn-glycero-3-phosphoethanolamine (n-C14:0) + (4Z,7Z,10Z,13Z,16Z,19Z)-docosahexaenoyl-CoA → CoA + Phosphatidylethanolamine(14:0/22:6(4Z,7Z,10Z,13Z,16Z,19Z)) | cytosol | - | g7211_t1 | -
2-lysophosphatidylethanolamine O-acyl transferase (14:0/20:4(5Z,8Z,11Z,14Z)) | 1-Acyl-sn-glycero-3-phosphoethanolamine (n-C14:0) + (5Z,8Z,11Z,14Z)-eicosatetraenoyl-CoA → CoA + Phosphatidylethanolamine(14:0/20:4(5Z,8Z,11Z,14Z)) | cytosol | - | g7211_t1 | -
2-lysophosphatidylethanolamine O-acyl transferase (16:0/14:0) | 1-Acyl-sn-glycero-3-phosphoethanolamine (n-C16:0) + Tetradecanoyl-CoA (C14:0) → CoA + Phosphatidylethanolamine(16:0/14:0) | cytosol | - | g7211_t1 | -
2-lysophosphatidylethanolamine O-acyl transferase (16:0/16:0) | 1-Acyl-sn-glycero-3-phosphoethanolamine (n-C16:0) + Palmitoyl-CoA (C16:0) → CoA + Phosphatidylethanolamine (dihexadecanoyl, n-C16:0) | cytosol | - | g7211_t1 | -
2-lysophosphatidylethanolamine O-acyl transferase (18:1(9Z)/14:0) | 1-Acyl-sn-glycero-3-phosphoethanolamine (n-C18:1) + Tetradecanoyl-CoA (C14:0) → CoA + Phosphatidylethanolamine(18:1(9Z)/14:0) | cytosol | - | g7211_t1 | -
2-lysophosphatidylethanolamine O-acyl transferase (18:1(9Z)/16:0) | 1-Acyl-sn-glycero-3-phosphoethanolamine (n-C18:1) + Palmitoyl-CoA (C16:0) → CoA + Phosphatidylethanolamine(18:1(9Z)/16:0) | cytosol | - | g7211_t1 | -
2-lysophosphatidylethanolamine O-acyl transferase (22:6(4Z,7Z,10Z,13Z,16Z,19Z)/18:2(9Z,12Z)) | 1-22:6(4Z,7Z,10Z,13Z,16Z,19Z)-2-lysophosphatidylethanolamine + (9Z,12Z)-octadecadienoyl-CoA → CoA + Phosphatidylethanolamine(22:6(4Z,7Z,10Z,13Z,16Z,19Z)/18:2(9Z,12Z)) | cytosol | - | g7211_t1 | -
2-lysophosphatidylethanolamine O-acyl transferase (22:6(4Z,7Z,10Z,13Z,16Z,19Z)/18:3(9Z,12Z,15Z)) | 1-22:6(4Z,7Z,10Z,13Z,16Z,19Z)-2-lysophosphatidylethanolamine + (9Z,12Z,15Z)-octadecatrienoyl-CoA → CoA + Phosphatidylethanolamine(22:6(4Z,7Z,10Z,13Z,16Z,19Z)/18:3(9Z,12Z,15Z)) | cytosol | - | g7211_t1 | -
2-lysophosphatidylethanolamine O-acyl transferase (22:6(4Z,7Z,10Z,13Z,16Z,19Z)/18:3(6Z,9Z,12Z)) | 1-22:6(4Z,7Z,10Z,13Z,16Z,19Z)-2-lysophosphatidylethanolamine + (6Z,9Z,12Z)-octadecatrienoyl-CoA → CoA + Phosphatidylethanolamine(22:6(4Z,7Z,10Z,13Z,16Z,19Z)/18:3(6Z,9Z,12Z)) | cytosol | - | g7211_t1 | -
2-lysophosphatidylethanolamine O-acyl transferase (22:6(4Z,7Z,10Z,13Z,16Z,19Z)/20:5(5Z,8Z,11Z,14Z,17Z)) | 1-22:6(4Z,7Z,10Z,13Z,16Z,19Z)-2-lysophosphatidylethanolamine + (5Z,8Z,11Z,14Z,17Z)-eicosapentaenoyl-CoA → CoA + Phosphatidylethanolamine(22:6(4Z,7Z,10Z,13Z,16Z,19Z)/20:5(5Z,8Z,11Z,14Z,17Z)) | cytosol | - | g7211_t1 | -
2-lysophosphatidylethanolamine O-acyl transferase (18:1(9Z)/16:1(9Z)) | 1-Acyl-sn-glycero-3-phosphoethanolamine (n-C18:1) + (9Z)-hexadecenoyl-CoA → CoA + Phosphatidylethanolamine(18:1(9Z)/16:1(9Z)) | cytosol | - | g7211_t1 | -
2-lysophosphatidylethanolamine O-acyl transferase (18:1(9Z)/18:0) | 1-Acyl-sn-glycero-3-phosphoethanolamine (n-C18:1) + Octadecanoyl-CoA → CoA + Phosphatidylethanolamine(18:1(9Z)/18:0) | cytosol | - | g7211_t1 | -
2-lysophosphatidylethanolamine O-acyl transferase (18:1(9Z)/18:1(9Z)) | 1-Acyl-sn-glycero-3-phosphoethanolamine (n-C18:1) + (9Z)-octadecenoyl-CoA → CoA + Phosphatidylethanolamine(18:1(9Z)/18:1(9Z)) | cytosol | - | g7211_t1 | -
2-lysophosphatidylethanolamine O-acyl transferase (22:6(4Z,7Z,10Z,13Z,16Z,19Z)/22:6(4Z,7Z,10Z,13Z,16Z,19Z)) | 1-22:6(4Z,7Z,10Z,13Z,16Z,19Z)-2-lysophosphatidylethanolamine + (4Z,7Z,10Z,13Z,16Z,19Z)-docosahexaenoyl-CoA → CoA + Phosphatidylethanolamine(22:6(4Z,7Z,10Z,13Z,16Z,19Z)/22:6(4Z,7Z,10Z,13Z,16Z,19Z)) | cytosol | - | g7211_t1 | -
2-lysophosphatidylethanolamine O-acyl transferase (18:1(9Z)/18:2(9Z,12Z)) | 1-Acyl-sn-glycero-3-phosphoethanolamine (n-C18:1) + (9Z,12Z)-octadecadienoyl-CoA → CoA + Phosphatidylethanolamine(18:1(9Z)/18:2(9Z,12Z)) | cytosol | - | g7211_t1 | -
2-lysophosphatidylethanolamine O-acyl transferase (18:1(9Z)/18:3(9Z,12Z,15Z)) | 1-Acyl-sn-glycero-3-phosphoethanolamine (n-C18:1) + (9Z,12Z,15Z)-octadecatrienoyl-CoA → CoA + Phosphatidylethanolamine(18:1(9Z)/18:3(9Z,12Z,15Z)) | cytosol | - | g7211_t1 | -
2-lysophosphatidylethanolamine O-acyl transferase (18:1(9Z)/18:3(6Z,9Z,12Z)) | 1-Acyl-sn-glycero-3-phosphoethanolamine (n-C18:1) + (6Z,9Z,12Z)-octadecatrienoyl-CoA → CoA + Phosphatidylethanolamine(18:1(9Z)/18:3(6Z,9Z,12Z)) | cytosol | - | g7211_t1 | -
2-lysophosphatidylethanolamine O-acyl transferase (18:1(9Z)/20:5(5Z,8Z,11Z,14Z,17Z)) | 1-Acyl-sn-glycero-3-phosphoethanolamine (n-C18:1) + (5Z,8Z,11Z,14Z,17Z)-eicosapentaenoyl-CoA → CoA + Phosphatidylethanolamine(18:1(9Z)/20:5(5Z,8Z,11Z,14Z,17Z)) | cytosol | - | g7211_t1 | -
2-lysophosphatidylethanolamine O-acyl transferase (18:1(9Z)/22:6(4Z,7Z,10Z,13Z,16Z,19Z)) | 1-Acyl-sn-glycero-3-phosphoethanolamine (n-C18:1) + (4Z,7Z,10Z,13Z,16Z,19Z)-docosahexaenoyl-CoA → CoA + Phosphatidylethanolamine(18:1(9Z)/22:6(4Z,7Z,10Z,13Z,16Z,19Z)) | cytosol | - | g7211_t1 | -
2-lysophosphatidylethanolamine O-acyl transferase (18:1(9Z)/20:4(5Z,8Z,11Z,14Z)) | 1-Acyl-sn-glycero-3-phosphoethanolamine (n-C18:1) + (5Z,8Z,11Z,14Z)-eicosatetraenoyl-CoA → CoA + Phosphatidylethanolamine(18:1(9Z)/20:4(5Z,8Z,11Z,14Z)) | cytosol | - | g7211_t1 | -
2-lysophosphatidylethanolamine O-acyl transferase (22:6(4Z,7Z,10Z,13Z,16Z,19Z)/20:4(5Z,8Z,11Z,14Z)) | 1-22:6(4Z,7Z,10Z,13Z,16Z,19Z)-2-lysophosphatidylethanolamine + (5Z,8Z,11Z,14Z)-eicosatetraenoyl-CoA → CoA + Phosphatidylethanolamine(22:6(4Z,7Z,10Z,13Z,16Z,19Z)/20:4(5Z,8Z,11Z,14Z)) | cytosol | - | g7211_t1 | -
2-lysophosphatidylethanolamine O-acyl transferase (18:2(9Z,12Z)/14:0) | 1-18:2(9Z,12Z)-2-lysophosphatidylethanolamine + Tetradecanoyl-CoA (C14:0) → CoA + Phosphatidylethanolamine(18:2(9Z,12Z)/14:0) | cytosol | - | g7211_t1 | -
2-lysophosphatidylethanolamine O-acyl transferase (18:2(9Z,12Z)/16:0) | 1-18:2(9Z,12Z)-2-lysophosphatidylethanolamine + Palmitoyl-CoA (C16:0) → CoA + Phosphatidylethanolamine(18:2(9Z,12Z)/16:0) | cytosol | - | g7211_t1 | -
2-lysophosphatidylethanolamine O-acyl transferase (18:2(9Z,12Z)/16:1(9Z)) | 1-18:2(9Z,12Z)-2-lysophosphatidylethanolamine + (9Z)-hexadecenoyl-CoA → CoA + Phosphatidylethanolamine(18:2(9Z,12Z)/16:1(9Z)) | cytosol | - | g7211_t1 | -
2-lysophosphatidylethanolamine O-acyl transferase (18:2(9Z,12Z)/18:0) | 1-18:2(9Z,12Z)-2-lysophosphatidylethanolamine + Octadecanoyl-CoA → CoA + Phosphatidylethanolamine(18:2(9Z,12Z)/18:0) | cytosol | - | g7211_t1 | -
2-lysophosphatidylethanolamine O-acyl transferase (18:2(9Z,12Z)/18:1(9Z)) | 1-18:2(9Z,12Z)-2-lysophosphatidylethanolamine + (9Z)-octadecenoyl-CoA → CoA + Phosphatidylethanolamine(18:2(9Z,12Z)/18:1(9Z)) | cytosol | - | g7211_t1 | -

Subsystem: Phosphoglycerolipid metabolism